Organism: Saccharomonospora cyanea NA-134. Proteins placed by automatic annotation (unreviewed entries).

Member: glutathione gamma-glutamate hydrolase (EC 3.4.19.13); gamma-glutamyltransferase (EC 2.3.2.2). Genes: SaccyDRAFT_1783 (H5XI51)
  glutathione + H2O = L-cysteinylglycine + L-glutamate [RHEA:28807]
  an N-terminal (5-L-glutamyl)-[peptide] + an alpha-amino acid = 5-L-glutamyl amino acid + an N-terminal L-alpha-aminoacyl-[peptide] [RHEA:23904]
  an S-substituted glutathione + H2O = an S-substituted L-cysteinylglycine + L-glutamate [RHEA:59468]

Pathway: glutathione metabolism (sulfur metabolism) in Saccharomonospora cyanea NA-134.
